UDP-alpha-D-glucuronate biosynthesis in Maricaulis salignorans

Class: Nucleotide-sugar biosynthesis. Proteins placed by automatic annotation (unreviewed entries).

Sub-pathway: UDP-alpha-D-glucuronate from UDP-alpha-D-glucose
Step 1 of 1: UDP-glucose 6-dehydrogenase (EC 1.1.1.22). Genes: SAMN04488568_10598 (A0A1G9QNK5)
  UDP-alpha-D-glucose + 2 NAD(+) + H2O = UDP-alpha-D-glucuronate + 2 NADH + 3 H(+) [RHEA:23596]
